Organism: Oryza sativa ssp. japonica
Source: MapMan bin assignment (PLAZA 5.0)

Genes assigned to this bin (2):
- LOC4344299 (serine/threonine-protein kinase AtPK2/AtPK19)
- Os03g0334000

MapMan bin: Protein modification > phosphorylation > AGC protein kinase superfamily > protein kinase (AGC-VI/PKA)
Identifier: 18.4.6.3
Parent bin: Protein modification > phosphorylation > AGC protein kinase superfamily
